# RNA biosynthesis > RNA polymerase II-dependent transcription > transcription co-activation > MEDIATOR complex > head module > component MED20

Organism: Tripterygium wilfordii
Source: MapMan bin assignment (PLAZA 5.0)

Genes assigned to this bin (1):
- TWI60G0494

Identifier: 15.3.4.4.1.7
Parent bin: RNA biosynthesis > RNA polymerase II-dependent transcription > transcription co-activation > MEDIATOR complex > head module
